Organism: Caenorhabditis elegans
Cofactors: 2 Fe2+
EC: 1.17.4.1

Reactions catalysed
CDP + thioredoxin disulfide + Water => dCDP + thioredoxin
Uridine 5'-diphosphate + Thioredoxin disulfide + Water => dUDP + Thioredoxin

Function
Provides the precursors necessary for DNA synthesis. Catalyzes the biosynthesis of deoxyribonucleotides from the corresponding ribonucleotides.

Enzyme or complex: Ribonucleoside-diphosphate reductase large subunit (Ribonucleoside-diphosphate reductase small chain, rnr-2, UniProt P42170)